Organism: Sphingobium cupriresistens LL01. Proteins placed by automatic annotation (unreviewed entries).

Member: L-erythrulose-1-phosphate isomerase (EC 5.3.1.33). Genes: tpiA (V473_12285, A0A0J7XV84)
  L-erythrulose 1-phosphate = D-erythrulose 4-phosphate [RHEA:49588]

Pathway: erythritol degradation (carbohydrate metabolism) in Sphingobium cupriresistens LL01.
